A KEGG organism pathway
Organism: Clostridium isatidis (Prokaryotes > Bacteria > Clostridia > Clostridium)
Genes are placed on KEGG's reference pathway by orthology. The organism may not use every step.

[Genes]
- BEN51_09085: arginase [K01476; EC 3.5.3.1]
- BEN51_10860: ornithine decarboxylase [K01581; EC 4.1.1.17]

This pathway is Efferocytosis - Clostridium isatidis.
KEGG pathway cia04148
Class: Cellular Processes > Transport and catabolism
